One subsystem of EMBL GEMs Flavobacterium ummariense DS 12, a genome-scale metabolic model of Flavobacterium ummariense DS 12: 86 reactions and 27 genes.
The model file names no subsystems; reactions are grouped by the subsystem or pathway that their identifiers have in BiGG, VMH, KEGG or MetaCyc, so a group may be only a fragment of its pathway.

1. 1,2 diacylglycerol transport via flipping (periplasm to cytoplasm, n-C16:1)
   1,2-Diacyl-sn-glycerol (dihexadec-9-enoyl, n-C16:1) [periplasm] => 1,2-Diacyl-sn-glycerol (dihexadec-9-enoyl, n-C16:1) [cytosol]

2. 1,2 diacylglycerol transport via flipping (periplasm to cytoplasm, n-C18:1)
   1,2-Diacyl-sn-glycerol (dioctadec-11-enoyl, n-C18:1) [periplasm] => 1,2-Diacyl-sn-glycerol (dioctadec-11-enoyl, n-C18:1) [cytosol]

3. 2-Acyl-sn-glycero-3-phosphoethanolamine (n-C14:1) transporter via facilitated diffusion (periplasm)
   2-Acyl-sn-glycero-3-phosphoethanolamine (n-C14:1) [periplasm] => 2-Acyl-sn-glycero-3-phosphoethanolamine (n-C14:1) [cytosol]

4. 2-Acyl-sn-glycero-3-phosphoethanolamine (n-C18:0) transporter via facilitated diffusion (periplasm)
   2-Acyl-sn-glycero-3-phosphoethanolamine (n-C18:0) [periplasm] => 2-Acyl-sn-glycero-3-phosphoethanolamine (n-C18:0) [cytosol]

5. 2-Acyl-sn-glycero-3-phosphoglycerol (n-C12:0) transporter via facilitated diffusion (periplasm)
   2-Acyl-sn-glycero-3-phosphoglycerol (n-C12:0) [periplasm] => 2-Acyl-sn-glycero-3-phosphoglycerol (n-C12:0) [cytosol]

6. 2-Acyl-sn-glycero-3-phosphoglycerol (n-C14:0) transporter via facilitated diffusion (periplasm)
   2-Acyl-sn-glycero-3-phosphoglycerol (n-C14:0) [periplasm] => 2-Acyl-sn-glycero-3-phosphoglycerol (n-C14:0) [cytosol]

7. 2-Acyl-sn-glycero-3-phosphoglycerol (n-C16:0) transporter via facilitated diffusion (periplasm)
   2-Acyl-sn-glycero-3-phosphoglycerol (n-C16:0) [periplasm] => 2-Acyl-sn-glycero-3-phosphoglycerol (n-C16:0) [cytosol]

8. 2-Acyl-sn-glycero-3-phosphoglycerol (n-C16:1) transporter via facilitated diffusion (periplasm)
   2-Acyl-sn-glycero-3-phosphoglycerol (n-C16:1) [periplasm] => 2-Acyl-sn-glycero-3-phosphoglycerol (n-C16:1) [cytosol]

9. 2-Acyl-sn-glycero-3-phosphoglycerol (n-C18:0) transporter via facilitated diffusion (periplasm)
   2-Acyl-sn-glycero-3-phosphoglycerol (n-C18:0) [periplasm] => 2-Acyl-sn-glycero-3-phosphoglycerol (n-C18:0) [cytosol]

10. 2-oxobutanoate transport out via proton symport (periplasm)
   2-Oxobutanoate [cytosol] + H+ [cytosol] => H+ [periplasm] + 2-Oxobutanoate [periplasm]

11. 4 hydroxyphenylacetate transport in via proton symport periplasm
   H+ [periplasm] + 4-Hydroxyphenylacetate [periplasm] => H+ [cytosol] + 4-Hydroxyphenylacetate [cytosol]
   Genes: WP_091526325.1

12. O-Acetyl-L-serine export via facilitated transport
   O-Acetyl-L-serine [cytosol] => O-Acetyl-L-serine [periplasm]
   Genes: WP_091523689.1

13. Acetate reversible transport via proton symport (periplasm)
   Acetate [periplasm] + H+ [periplasm] <=> Acetate [cytosol] + H+ [cytosol]

14. Adenosine transport in via proton symport (periplasm)
   Adenosine [periplasm] + H+ [periplasm] <=> Adenosine [cytosol] + H+ [cytosol]
   Genes: WP_091520123.1

15. 2-oxoglutarate reversible transport via symport (periplasm)
   2-Oxoglutarate [periplasm] + H+ [periplasm] <=> 2-Oxoglutarate [cytosol] + H+ [cytosol]
   Genes: WP_091521441.1

16. D-alanyl-D-alanine (DalaDala) transport via ABC system (periplasm)
   ATP [cytosol] + H2O [cytosol] + D-Alanyl-D-alanine [periplasm] => ADP [cytosol] + D-Alanyl-D-alanine [cytosol] + H+ [cytosol] + Phosphate [cytosol]

17. Arsenite transporter via sodium antiport (periplasm)
   Arsenite [cytosol] + Sodium [periplasm] => Sodium [cytosol] + Arsenite [periplasm]
   Genes: WP_091525388.1

18. L-aspartate transport in via proton symport (periplasm)
   L-Aspartate [periplasm] + H+ [periplasm] => L-Aspartate [cytosol] + H+ [cytosol]
   Genes: WP_091518234.1

19. Choline transport via proton symport (periplasm)
   Choline [periplasm] + H+ [periplasm] => Choline [cytosol] + H+ [cytosol]
   Genes: WP_091525940.1 or WP_091526297.1

20. CO2 transporter via diffusion (periplasm)
   CO2 [periplasm] <=> CO2 [cytosol]
   Genes: none (spontaneous)

21. L-cysteine export via ABC system (cytoplasm to periplasm), EC 3.6.3.21
   ATP [cytosol] + L-Cysteine [cytosol] + H2O [cytosol] => ADP [cytosol] + H+ [cytosol] + Phosphate [cytosol] + L-Cysteine [periplasm]
   Genes: WP_091520468.1

22. L-cysteine export via facilitated transport
   L-Cysteine [cytosol] => L-Cysteine [periplasm]
   Genes: WP_091523689.1

23. Cytidine transport in via proton symport (periplasm)
   Cytidine [periplasm] + H+ [periplasm] <=> Cytidine [cytosol] + H+ [cytosol]
   Genes: WP_091520123.1

24. Deoxyadenosine transport in via proton symport (periplasm)
   Deoxyadenosine [periplasm] + H+ [periplasm] => Deoxyadenosine [cytosol] + H+ [cytosol]
   Genes: WP_091520123.1

25. Deoxycytidine transport in via proton symport (periplasm)
   Deoxycytidine [periplasm] + H+ [periplasm] => Deoxycytidine [cytosol] + H+ [cytosol]
   Genes: WP_091520123.1

26. Deoxyguanosine transport in via proton symport (periplasm)
   Deoxyguanosine [periplasm] + H+ [periplasm] => Deoxyguanosine [cytosol] + H+ [cytosol]
   Genes: WP_091520123.1

27. Deoxyinosine transport in via proton symport (periplasm)
   Deoxyinosine [periplasm] + H+ [periplasm] => Deoxyinosine [cytosol] + H+ [cytosol]
   Genes: WP_091520123.1

28. Deoxyuridine transport in via proton symport (periplasm)
   Deoxyuridine [periplasm] + H+ [periplasm] => Deoxyuridine [cytosol] + H+ [cytosol]
   Genes: WP_091520123.1

29. Ethanol reversible transport via diffusion (periplasm)
   Ethanol [periplasm] <=> Ethanol [cytosol]
   Genes: none (spontaneous)

30. Fatty-acid--CoA ligase (isobutanoate transport via vectoral Co-A coupling)
   ATP [cytosol] + CoA [cytosol] + H+ [periplasm] + Isobutyrate [periplasm] => AMP [cytosol] + H+ [cytosol] + Diphosphate [cytosol] + Isobutyryl-CoA [cytosol]

31. Iron (II) transport via ABC system (GTP) (periplasm)
   GTP [cytosol] + H2O [cytosol] + Fe2+ [periplasm] => Fe2+ [cytosol] + GDP [cytosol] + H+ [cytosol] + Phosphate [cytosol]
   Genes: WP_091522607.1

32. Iron (III) transport via ABC system (GTP) (periplasm)
   GTP [cytosol] + H2O [cytosol] + Fe3+ [periplasm] => Fe3+ [cytosol] + GDP [cytosol] + H+ [cytosol] + Phosphate [cytosol]
   Genes: WP_091522607.1

33. L-glutamate transport via proton symport, reversible (periplasm)
   L-Glutamate [periplasm] + H+ [periplasm] <=> L-Glutamate [cytosol] + H+ [cytosol]
   Genes: WP_091518234.1

34. Glycerol-3-phosphate : phosphate antiporter (periplasm)
   Phosphate [cytosol] + Glycerol 3-phosphate [periplasm] => Glycerol 3-phosphate [cytosol] + Phosphate [periplasm]

35. D-glycerate transport via proton symport, reversible (periplasm)
   (R)-Glycerate [periplasm] + H+ [periplasm] <=> (R)-Glycerate [cytosol] + H+ [cytosol]
   Genes: WP_091520024.1

36. Glycerol transport via channel (periplasm)
   Glycerol [cytosol] <=> Glycerol [periplasm]
   Genes: none (spontaneous)

37. Guanosine transport in via proton symport (periplasm)
   Guanosine [periplasm] + H+ [periplasm] => Guanosine [cytosol] + H+ [cytosol]
   Genes: WP_091520123.1

38. H2O transport via diffusion (periplasm)
   H2O [periplasm] <=> H2O [cytosol]
   Genes: WP_091518521.1 (can also be spontaneous)

39. L-histidine reversible transport via proton symport (periplasm)
   H+ [periplasm] + L-Histidine [periplasm] <=> H+ [cytosol] + L-Histidine [cytosol]
   Genes: WP_091520978.1

40. Hypoxanthine transport (periplasm)
   Hypoxanthine [periplasm] <=> Hypoxanthine [cytosol]

41. Inosine transport in via proton symport (periplasm)
   H+ [periplasm] + Inosine [periplasm] <=> H+ [cytosol] + Inosine [cytosol]
   Genes: WP_091520123.1

42. KDO(2)-lipid IV A transport via ABC system (periplasm)
   ATP [cytosol] + H2O [cytosol] + KDO(2)-lipid IV(A) [cytosol] => ADP [cytosol] + H+ [cytosol] + Phosphate [cytosol] + KDO(2)-lipid IV(A) [periplasm]
   Genes: WP_091521647.1

43. L-alanyl-L-glutamate transport in via proton symport (periplasm)
   L-alanine-L-glutamate [periplasm] + H+ [periplasm] => L-alanine-L-glutamate [cytosol] + H+ [cytosol]
   Genes: WP_091524057.1 or WP_091524061.1 or WP_091524068.1

44. Lactose transport via proton aniport (periplasm)
   Lactose [cytosol] + H+ [periplasm] => H+ [cytosol] + Lactose [periplasm]
   Genes: WP_091517875.1

45. L-lysine transport out via proton antiport (cytoplasm to periplasm)
   L-Lysine [cytosol] + H+ [periplasm] => H+ [cytosol] + L-Lysine [periplasm]
   Genes: WP_091525703.1

46. Methanol reversible transport via diffusion (periplasm)
   Methanol [periplasm] <=> Methanol [cytosol]
   Genes: none (spontaneous)

47. NMN permease (periplasm)
   NMN [periplasm] => NMN [cytosol]
   Genes: WP_091518489.1

48. Oxalate:Formate antiporter (periplasm)
   Formate [cytosol] + Oxalate [periplasm] <=> Oxalate [cytosol] + Formate [periplasm]

49. Phosphatidate transport via ABC system (n-C14:1, periplasm)
   ATP [cytosol] + H2O [cytosol] + 1,2-ditetradec-7-enoyl-sn-glycerol 3-phosphate [cytosol] => ADP [cytosol] + H+ [cytosol] + Phosphate [cytosol] + 1,2-ditetradec-7-enoyl-sn-glycerol 3-phosphate [periplasm]
   Genes: WP_091519276.1 or WP_091521647.1

50. Phosphatidate transport via ABC system (n-C16:1, periplasm)
   ATP [cytosol] + H2O [cytosol] + 1,2-dihexadec-9-enoyl-sn-glycerol 3-phosphate [cytosol] => ADP [cytosol] + H+ [cytosol] + Phosphate [cytosol] + 1,2-dihexadec-9-enoyl-sn-glycerol 3-phosphate [periplasm]
   Genes: WP_091519276.1 or WP_091521647.1

51. Phosphatidate transport via ABC system (n-C18:1, periplasm)
   ATP [cytosol] + H2O [cytosol] + 1,2-dioctadec-11-enoyl-sn-glycerol 3-phosphate [cytosol] => ADP [cytosol] + H+ [cytosol] + Phosphate [cytosol] + 1,2-dioctadec-11-enoyl-sn-glycerol 3-phosphate [periplasm]
   Genes: WP_091519276.1 or WP_091521647.1

52. Phosphatidylethanolamine transport via ABC system (n-C12:0, periplasm)
   ATP [cytosol] + H2O [cytosol] + Phosphatidylethanolamine (didodecanoyl, n-C12:0) [cytosol] => ADP [cytosol] + H+ [cytosol] + Phosphate [cytosol] + Phosphatidylethanolamine (didodecanoyl, n-C12:0) [periplasm]
   Genes: WP_091519276.1 or WP_091521647.1 or WP_091525325.1

53. Phosphatidylethanolamine transport via ABC system (n-C14:0, periplasm)
   ATP [cytosol] + H2O [cytosol] + Phosphatidylethanolamine (ditetradecanoyl, n-C14:0) [cytosol] => ADP [cytosol] + H+ [cytosol] + Phosphate [cytosol] + Phosphatidylethanolamine (ditetradecanoyl, n-C14:0) [periplasm]
   Genes: WP_091519276.1 or WP_091521647.1

54. Phosphatidylethanolamine transport via ABC system (n-C14:1, periplasm)
   ATP [cytosol] + H2O [cytosol] + Phosphatidylethanolamine (ditetradec-7-enoyl, n-C14:1) [cytosol] => ADP [cytosol] + H+ [cytosol] + Phosphate [cytosol] + Phosphatidylethanolamine (ditetradec-7-enoyl, n-C14:1) [periplasm]
   Genes: WP_091519276.1 or WP_091521647.1

55. Phosphatidylethanolamine transport via ABC system (n-C16:0, periplasm)
   ATP [cytosol] + H2O [cytosol] + Phosphatidylethanolamine (dihexadecanoyl, n-C16:0) [cytosol] => ADP [cytosol] + H+ [cytosol] + Phosphate [cytosol] + Phosphatidylethanolamine (dihexadecanoyl, n-C16:0) [periplasm]
   Genes: WP_091519276.1 or WP_091521647.1 or WP_091525325.1

56. Phosphatidylethanolamine transport via ABC system (n-C16:1, periplasm)
   ATP [cytosol] + H2O [cytosol] + Phosphatidylethanolamine (dihexadec-9enoyl, n-C16:1) [cytosol] => ADP [cytosol] + H+ [cytosol] + Phosphate [cytosol] + Phosphatidylethanolamine (dihexadec-9enoyl, n-C16:1) [periplasm]
   Genes: WP_091519276.1 or WP_091521647.1 or WP_091525325.1

57. Phosphatidylethanolamine transport via ABC system (n-C18:0, periplasm)
   ATP [cytosol] + H2O [cytosol] + Phosphatidylethanolamine (dioctadecanoyl, n-C18:0) [cytosol] => ADP [cytosol] + H+ [cytosol] + Phosphate [cytosol] + Phosphatidylethanolamine (dioctadecanoyl, n-C18:0) [periplasm]
   Genes: WP_091519276.1 or WP_091521647.1 or WP_091525325.1

58. Phosphatidylethanolamine transport via ABC system (n-C18:1, periplasm)
   ATP [cytosol] + H2O [cytosol] + Phosphatidylethanolamine (dioctadec-11-enoyl, n-C18:1) [cytosol] => ADP [cytosol] + H+ [cytosol] + Phosphate [cytosol] + Phosphatidylethanolamine (dioctadec-11-enoyl, n-C18:1) [periplasm]
   Genes: WP_091519276.1 or WP_091521647.1 or WP_091525325.1

59. Phosphatidylglycerol transport via ABC system (n-C12:0, periplasm)
   ATP [cytosol] + H2O [cytosol] + Phosphatidylglycerol (didodecanoyl, n-C12:0) [cytosol] => ADP [cytosol] + H+ [cytosol] + Phosphate [cytosol] + Phosphatidylglycerol (didodecanoyl, n-C12:0) [periplasm]
   Genes: WP_091519276.1 or WP_091521647.1

60. Phosphatidylglycerol transport via ABC system (n-C14:0, periplasm)
   ATP [cytosol] + H2O [cytosol] + Phosphatidylglycerol (ditetradecanoyl, n-C14:0) [cytosol] => ADP [cytosol] + H+ [cytosol] + Phosphate [cytosol] + Phosphatidylglycerol (ditetradecanoyl, n-C14:0) [periplasm]
   Genes: WP_091519276.1 or WP_091521647.1

61. Phosphatidylglycerol transport via ABC system (n-C16:0, periplasm)
   ATP [cytosol] + H2O [cytosol] + Phosphatidylglycerol (dihexadecanoyl, n-C16:0) [cytosol] => ADP [cytosol] + H+ [cytosol] + Phosphate [cytosol] + Phosphatidylglycerol (dihexadecanoyl, n-C16:0) [periplasm]
   Genes: WP_091519276.1 or WP_091521647.1

62. Phosphatidylglycerol transport via ABC system (n-C18:0, periplasm)
   ATP [cytosol] + H2O [cytosol] + Phosphatidylglycerol (dioctadecanoyl, n-C18:0) [cytosol] => ADP [cytosol] + H+ [cytosol] + Phosphate [cytosol] + Phosphatidylglycerol (dioctadecanoyl, n-C18:0) [periplasm]
   Genes: WP_091519276.1 or WP_091521647.1

63. Phosphatidylglycerophosphate transport via ABC system (n-C16:1, periplasm)
   ATP [cytosol] + H2O [cytosol] + Phosphatidylglycerophosphate (dihexadec-9-enoyl, n-C16:1) [cytosol] => ADP [cytosol] + H+ [cytosol] + Phosphate [cytosol] + Phosphatidylglycerophosphate (dihexadec-9-enoyl, n-C16:1) [periplasm]
   Genes: WP_091519276.1 or WP_091521647.1 or WP_091525325.1

64. L-phenylalanine reversible transport via proton symport (periplasm)
   H+ [periplasm] + L-Phenylalanine [periplasm] <=> H+ [cytosol] + L-Phenylalanine [cytosol]
   Genes: WP_091520978.1

65. H+/Propionate symporter (periplasm)
   H+ [periplasm] + Propionate (n-C3:0) [periplasm] => H+ [cytosol] + Propionate (n-C3:0) [cytosol]

66. L-Prolinylglycine (Pro-Gly) transport via ABC system (periplasm)
   ATP [cytosol] + H2O [cytosol] + L-Prolinylglycine [periplasm] => ADP [cytosol] + H+ [cytosol] + Phosphate [cytosol] + L-Prolinylglycine [cytosol]

67. Shikimate transport in via proton symport (periplasm)
   H+ [periplasm] + Shikimate [periplasm] => H+ [cytosol] + Shikimate [cytosol]
   Genes: WP_091521441.1

68. D Tartrate facilitated transport periplasm
   D-tartrate [periplasm] <=> D-tartrate [cytosol]

69. Taurine transport via ABC system (periplasm), EC 3.6.3.36
   ATP [cytosol] + H2O [cytosol] + Taurine [periplasm] => ADP [cytosol] + H+ [cytosol] + Phosphate [cytosol] + Taurine [cytosol]

70. Thymidine transport in via proton symport (periplasm)
   H+ [periplasm] + Thymidine [periplasm] <=> H+ [cytosol] + Thymidine [cytosol]
   Genes: WP_091520123.1

71. L-tryptophan reversible transport via proton symport (periplasm)
   H+ [periplasm] + L-Tryptophan [periplasm] <=> H+ [cytosol] + L-Tryptophan [cytosol]
   Genes: WP_091520978.1

72. L-tyrosine reversible transport via proton symport (periplasm)
   H+ [periplasm] + L-Tyrosine [periplasm] <=> H+ [cytosol] + L-Tyrosine [cytosol]
   Genes: WP_091520978.1

73. Uridine transport in via proton symport (periplasm)
   H+ [periplasm] + Uridine [periplasm] <=> H+ [cytosol] + Uridine [cytosol]
   Genes: WP_091520123.1

74. Xanthosine transport via proton symport (periplasm)
   H+ [periplasm] + Xanthosine [periplasm] <=> H+ [cytosol] + Xanthosine [cytosol]
   Genes: WP_091520123.1

75. L-arabinose transport via proton symport (periplasm)
   L-Arabinose [periplasm] + H+ [periplasm] <=> L-Arabinose [cytosol] + H+ [cytosol]

76. L-arabinose transport via proton antiport (periplasm)
   L-Arabinose [cytosol] + H+ [periplasm] => H+ [cytosol] + L-Arabinose [periplasm]
   Genes: WP_091517875.1

77. Arsenate reversible transport via symport (periplasm)
   H+ [periplasm] + Arsenate [periplasm] <=> Arsenate [cytosol] + H+ [cytosol]
   Genes: WP_091525362.1

78. Arsenate transporter via sodium antiport (periplasm)
   Arsenate [cytosol] + Sodium [periplasm] => Sodium [cytosol] + Arsenate [periplasm]
   Genes: WP_091525388.1

79. D-arabinose transport via proton symport (periplasm)
   H+ [periplasm] + D Arabinose [periplasm] => H+ [cytosol] + D Arabinose [cytosol]

80. D-arabinose transport via proton antiport (periplasm)
   H+ [periplasm] + D Arabinose [cytosol] => H+ [cytosol] + D Arabinose [periplasm]
   Genes: WP_091517875.1

81. Glutathione export via ABC system (cytoplasm to periplasm)
   ATP [cytosol] + Reduced glutathione [cytosol] + H2O [cytosol] => ADP [cytosol] + H+ [cytosol] + Phosphate [cytosol] + Reduced glutathione [periplasm]
   Genes: WP_091520468.1

82. Reduced glutathione via ABC system (periplasm)
   ATP [cytosol] + H2O [cytosol] + Reduced glutathione [periplasm] => ADP [cytosol] + Reduced glutathione [cytosol] + H+ [cytosol] + Phosphate [cytosol]

83. Indole transport via proton symport, irreversible (periplasm)
   H+ [cytosol] + Indole [cytosol] => H+ [periplasm] + Indole [periplasm]
   Genes: WP_091518461.1 or WP_091525428.1 or (WP_091517930.1 and WP_091518461.1) or (WP_091517930.1 and WP_091525428.1) or (WP_091517930.1 and WP_091522905.1 and WP_091525428.1)

84. Indole transport via proton symport, reversible (periplasm)
   H+ [periplasm] + Indole [periplasm] <=> H+ [cytosol] + Indole [cytosol]

85. Melibiose transport in via symport (periplasm)
   H+ [periplasm] + Melibiose [periplasm] => H+ [cytosol] + Melibiose [cytosol]

86. Melibiose transport in via antiport (periplasm)
   Melibiose [cytosol] + H+ [periplasm] => H+ [cytosol] + Melibiose [periplasm]
   Genes: WP_091517875.1

Genes: WP_091526325.1, WP_091523689.1, WP_091520123.1, WP_091521441.1, WP_091517875.1, WP_091525388.1, WP_091525362.1, WP_091518234.1, WP_091525940.1, WP_091526297.1, WP_091520468.1, WP_091522607.1, WP_091520024.1, WP_091518521.1, WP_091520978.1, WP_091518461.1, WP_091525428.1, WP_091517930.1, WP_091522905.1, WP_091521647.1, WP_091524057.1, WP_091524061.1, WP_091524068.1, WP_091525703.1, WP_091518489.1, WP_091519276.1, WP_091525325.1

Subsystem: Transport, Inner Membrane